Thiamine biosynthesis in Staphylococcus haemolyticus JCSC1435

Genome GCF_000009865.1 (Bacilli); 7 of 11 orthologous groups present.

- ThiD, Hydroxymethylpyrimidine/phosphomethylpyrimidine kinase (COG0351; EC 2.7.1.49;EC 2.7.4.7): SH_RS04455 (WP_016931211.1, 273 aa), SH_RS11640 (WP_011276667.1, 276 aa)
- ThiS, Sulfur carrier protein ThiS (COG2104): SH_RS02595 (WP_011274888.1, 66 aa)
- ThiE, Thiamine monophosphate synthase (COG0352; EC 2.5.1.3): SH_RS02605 (WP_029376626.1, 196 aa), SH_RS04465 (WP_011275254.1, 212 aa)
- ThiI, Adenylyl- and sulfurtransferase ThiI (COG0301; EC 2.8.1.4): SH_RS05920 (WP_011275509.1, 407 aa)
- ThiG, Thiazole synthase ThiGH, ThiG subunit (COG2022; EC 2.8.1.10): SH_RS02590 (WP_011274887.1, 255 aa)
- ThiM, Hydroxyethylthiazole kinase (COG2145; EC 2.7.1.50): SH_RS04460 (WP_011275253.1, 263 aa)
- ThiN, Thiamine pyrophosphokinase (COG1564; EC 2.7.6.2): SH_RS08245 (WP_011275977.1, 213 aa)
Not found in this genome: ThiC (COG0422), ThiH (COG1060), ThiL (COG0611), ThiR (COG1992)
